AGORA2 Bacteroides propionicifaciens DSM 19291 JCM 14649: Transport, periplasmatic
Organism: Bacteroides propionicifaciens DSM 19291 JCM 14649
245 reactions.

1. meso-2,6-Diaminoheptanedioate diffusion extracellular to periplasm
   meso-2,6-Diaminoheptanedioate [extracellular space] <-> meso-2,6-Diaminoheptanedioate [periplasm]

2. meso-2,6-Diaminoheptanedioate transport via proton symport, reversible, periplasmatic
   meso-2,6-Diaminoheptanedioate [periplasm] + proton [periplasm] <-> meso-2,6-Diaminoheptanedioate [cytosol] + proton [cytosol]

3. 4-Aminobenzoate diffusion extracellular to periplasm
   4-Aminobenzoate [extracellular space] <-> 4-Aminobenzoate [periplasm]

4. 4-aminobenzoic acid transport via proton symport, periplasmatic
   4-Aminobenzoate [periplasm] + proton [periplasm] -> 4-Aminobenzoate [cytosol] + proton [cytosol]

5. 4-hydroxybenzoate diffusion extracellular to periplasm
   4-hydroxybenzoate [extracellular space] <-> 4-hydroxybenzoate [periplasm]

6. 4-Hydroxybenzoate transport via proton symport, periplasmatic
   4-hydroxybenzoate [periplasm] + proton [periplasm] <-> 4-hydroxybenzoate [cytosol] + proton [cytosol]

7. acetate diffusion extracellular to periplasm
   Acetate [extracellular space] <-> Acetate [periplasm]

8. acetate transporter, periplasmatic
   Acetate [periplasm] <-> Acetate [cytosol]

9. Adenine diffusion extracellular to periplasm
   Adenine [extracellular space] <-> Adenine [periplasm]

10. adenine transport in via proton symport, periplasmatic
   Adenine [periplasm] + proton [periplasm] -> Adenine [cytosol] + proton [cytosol]

11. Adenosine diffusion extracellular to periplasm
   Adenosine [extracellular space] <-> Adenosine [periplasm]

12. Adenosine Transport Cnt3, periplasmatic
   Adenosine [periplasm] + proton [periplasm] <-> Adenosine [cytosol] + proton [cytosol]

13. Adenosylcobalamin diffusion extracellular to periplasm
   Adenosylcobalamin [extracellular space] <-> Adenosylcobalamin [periplasm]

14. Adenosylcobalamin transport via ABC system, periplasmatic
   Adenosylcobalamin [periplasm] + ATP [cytosol] + Water [cytosol] -> Adenosylcobalamin [cytosol] + ADP [cytosol] + proton [cytosol] + hydrogenphosphate [cytosol]

15. L-alanine diffusion extracellular to periplasm
   L-alanine [extracellular space] <-> L-alanine [periplasm]

16. L-Alanine Reversible Transport via Proton Symport, periplasmatic
   L-alanine [periplasm] + proton [periplasm] <-> L-alanine [cytosol] + proton [cytosol]

17. Arabinotriose diffusion extracellular to periplasm
   Arabinotriose [extracellular space] <-> Arabinotriose [periplasm]

18. D-Arabinose diffusion extracellular to periplasm
   D-Arabinose [extracellular space] <-> D-Arabinose [periplasm]

19. L-arabinose transport via ABC system, periplasmatic
   D-Arabinose [periplasm] + ATP [cytosol] + Water [cytosol] -> ADP [cytosol] + D-Arabinose [cytosol] + proton [cytosol] + hydrogenphosphate [cytosol]

20. L-arabinose diffusion extracellular to periplasm
   L-arabinose [extracellular space] <-> L-arabinose [periplasm]

21. L-arginine diffusion extracellular to periplasm
   L-arginine [extracellular space] <-> L-arginine [periplasm]

22. L-arginine transport via ABC system, periplasmatic, EC 3.6.3.21
   L-arginine [periplasm] + ATP [cytosol] + Water [cytosol] -> ADP [cytosol] + L-arginine [cytosol] + proton [cytosol] + hydrogenphosphate [cytosol]

23. Arsenobetaine diffusion extracellular to periplasm
   Arsenobetaine [extracellular space] <-> Arsenobetaine [periplasm]

24. arsenobetaine transport in via ABC system, periplasmatic
   Arsenobetaine [periplasm] + ATP [cytosol] + Water [cytosol] -> ADP [cytosol] + Arsenobetaine [cytosol] + proton [cytosol] + hydrogenphosphate [cytosol]

25. L-asparagine diffusion extracellular to periplasm
   L-asparagine [extracellular space] <-> L-asparagine [periplasm]

26. L-asparagine reversible transport via proton symport, periplasmatic
   L-asparagine [periplasm] + proton [periplasm] <-> L-asparagine [cytosol] + proton [cytosol]

27. L-aspartate diffusion extracellular to periplasm
   L-aspartate [extracellular space] <-> L-aspartate [periplasm]

28. L-aspartate reversible transport via proton symport, periplasmatic
   L-aspartate [periplasm] + proton [periplasm] <-> L-aspartate [cytosol] + proton [cytosol]

29. Brivudine diffusion extracellular to periplasm
   Brivudine [extracellular space] <-> Brivudine [periplasm]

30. Brivudine transport in via proton symport, periplasmatic
   Brivudine [periplasm] + proton [periplasm] -> Brivudine [cytosol] + proton [cytosol]

31. Biotin diffusion extracellular to periplasm
   Biotin [extracellular space] <-> Biotin [periplasm]

32. Biotin transport via ABC system, periplasmatic
   ATP [cytosol] + Biotin [periplasm] + Water [cytosol] -> ADP [cytosol] + Biotin [cytosol] + proton [cytosol] + hydrogenphosphate [cytosol]

33. (E)-5-(2-Bromovinyl)Uracil export, periplasmatic
   (E)-5-(2-Bromovinyl)Uracil [cytosol] -> (E)-5-(2-Bromovinyl)Uracil [periplasm]

34. (E)-5-(2-Bromovinyl)Uracil diffusion extracellular to periplasm
   (E)-5-(2-Bromovinyl)Uracil [extracellular space] <-> (E)-5-(2-Bromovinyl)Uracil [periplasm]

35. calcium(2+) diffusion extracellular to periplasm, EC 3.6.3.8
   calcium(2+) [extracellular space] <-> calcium(2+) [periplasm]

36. citrate-ca2[c]:H+ symporter, periplasmatic
   calcium(2+) [periplasm] + Citrate [periplasm] + proton [periplasm] <-> calcium(2+) [cytosol] + Citrate [cytosol] + proton [cytosol]

37. Citrate transport in via Mn complex, periplasmatic
   Citrate [periplasm] + proton [periplasm] + Mn2+ [periplasm] <-> Citrate [cytosol] + proton [cytosol] + Mn2+ [cytosol]

38. Cob(I)alamin diffusion extracellular to periplasm
   Cob(I)alamin [extracellular space] <-> Cob(I)alamin [periplasm]

39. Cob(1)alamin transport via ABC system, periplasmatic, EC 3.6.3.33
   ATP [cytosol] + Cob(I)alamin [periplasm] + Water [cytosol] -> ADP [cytosol] + Cob(I)alamin [cytosol] + proton [cytosol] + hydrogenphosphate [cytosol]

40. Cob(II)alamin diffusion extracellular to periplasm
   Cob(II)alamin [extracellular space] <-> Cob(II)alamin [periplasm]

41. Cob(II)alamin transport via ABC system, periplasmatic
   ATP [cytosol] + Cob(II)alamin [periplasm] + Water [cytosol] -> ADP [cytosol] + Cob(II)alamin [cytosol] + proton [cytosol] + hydrogenphosphate [cytosol]

42. cadmium transport out via ABC system, periplasmatic
   ATP [cytosol] + Cadmium [cytosol] + Water [cytosol] -> ADP [cytosol] + Cadmium [periplasm] + proton [cytosol] + hydrogenphosphate [cytosol]

43. Cadmium diffusion extracellular to periplasm
   Cadmium [extracellular space] <-> Cadmium [periplasm]

44. cellobiose diffusion extracellular to periplasm
   cellobiose [extracellular space] <-> cellobiose [periplasm]

45. Cellobiose transport via ATP transporter, periplasmatic
   ATP [cytosol] + cellobiose [periplasm] + Water [cytosol] -> ADP [cytosol] + cellobiose [cytosol] + proton [cytosol] + hydrogenphosphate [cytosol]

46. Choline diffusion extracellular to periplasm
   Choline [extracellular space] <-> Choline [periplasm]

47. choline transport via proton symport, reversible, periplasmatic
   Choline [periplasm] + proton [periplasm] <-> Choline [cytosol] + proton [cytosol]

48. Cholesterol uptake (extracellular), periplasmatic
   cholesterol [periplasm] -> cholesterol [cytosol]

49. Citrate diffusion extracellular to periplasm
   Citrate [extracellular space] <-> Citrate [periplasm]

50. Chloride diffusion extracellular to periplasm
   Chloride [extracellular space] <-> Chloride [periplasm]

51. Major Facilitator(MFS) TCDB:2.A.1.14.6, periplasmatic
   Chloride [periplasm] <-> Chloride [cytosol]

52. carbon dioxide diffusion extracellular to periplasm
   Carbon dioxide [extracellular space] <-> Carbon dioxide [periplasm]

53. CO2 Transporter via Diffusion, periplasmatic
   Carbon dioxide [periplasm] <-> Carbon dioxide [cytosol]

54. Co2+ diffusion extracellular to periplasm
   Co2+ [extracellular space] <-> Co2+ [periplasm]

55. cobalt transport in/out via permease (no H+), periplasmatic
   Co2+ [cytosol] <-> Co2+ [periplasm]

56. chromate transport out via proton antiport, periplasmatic
   chromate [cytosol] + proton [periplasm] <-> chromate [periplasm] + proton [cytosol]

57. chromate diffusion extracellular to periplasm
   chromate [extracellular space] <-> chromate [periplasm]

58. crotonobetaine diffusion extracellular to periplasm
   crotonobetaine [extracellular space] <-> crotonobetaine [periplasm]

59. Crotono-betaine ABC transport, periplasmatic
   ATP [cytosol] + crotonobetaine [periplasm] + Water [cytosol] -> ADP [cytosol] + crotonobetaine [cytosol] + proton [cytosol] + hydrogenphosphate [cytosol]

60. Cu2+ diffusion extracellular to periplasm
   Cu2+ [extracellular space] <-> Cu2+ [periplasm]

61. Copper transport via ABC system, periplasmatic
   ATP [cytosol] + Cu2+ [periplasm] + Water [cytosol] -> ADP [cytosol] + Cu2+ [cytosol] + proton [cytosol] + hydrogenphosphate [cytosol]

62. Copper export via ATPase, periplasmatic
   ATP [cytosol] + Cu2+ [cytosol] + Water [cytosol] -> ADP [cytosol] + Cu2+ [periplasm] + proton [cytosol] + hydrogenphosphate [cytosol]

63. L-cysteine diffusion extracellular to periplasm
   L-cysteine [extracellular space] <-> L-cysteine [periplasm]

64. L-cysteine reversible transport via proton symport, periplasmatic
   L-cysteine [periplasm] + proton [periplasm] <-> L-cysteine [cytosol] + proton [cytosol]

65. Cytidine diffusion extracellular to periplasm
   Cytidine [extracellular space] <-> Cytidine [periplasm]

66. Cytidine Transport in via Proton Symport, Reversible, periplasmatic
   Cytidine [periplasm] + proton [periplasm] <-> Cytidine [cytosol] + proton [cytosol]

67. 2-deoxyadenosine diffusion extracellular to periplasm
   2-deoxyadenosine [extracellular space] <-> 2-deoxyadenosine [periplasm]

68. deoxyadenosine transport in via proton symport reversible, periplasmatic
   2-deoxyadenosine [periplasm] + proton [periplasm] <-> 2-deoxyadenosine [cytosol] + proton [cytosol]

69. Deoxycytidine diffusion extracellular to periplasm
   Deoxycytidine [extracellular space] <-> Deoxycytidine [periplasm]

70. deoxycytidine transport in via proton symport reversible, periplasmatic
   Deoxycytidine [periplasm] + proton [periplasm] <-> Deoxycytidine [cytosol] + proton [cytosol]

71. Dextran 40, 1,6-alpha-D-Glucan diffusion extracellular to periplasm
   Dextran 40, 1,6-alpha-D-Glucan [extracellular space] <-> Dextran 40, 1,6-alpha-D-Glucan [periplasm]

72. Gemcitabine diffusion extracellular to periplasm
   Gemcitabine [extracellular space] <-> Gemcitabine [periplasm]

73. Gemcitabine (2,2-difluorodeoxycytidine) Purine nucleoside ABC transporter, periplasmatic
   ATP [cytosol] + Gemcitabine [periplasm] + Water [cytosol] -> ADP [cytosol] + Gemcitabine [cytosol] + proton [cytosol] + hydrogenphosphate [cytosol]

74. 2,2-Difluorodeoxyuridine export, periplasmatic
   2,2-Difluorodeoxyuridine [cytosol] -> 2,2-Difluorodeoxyuridine [periplasm]

75. 2,2-Difluorodeoxyuridine diffusion extracellular to periplasm
   2,2-Difluorodeoxyuridine [extracellular space] <-> 2,2-Difluorodeoxyuridine [periplasm]

76. Deoxyguanosine diffusion extracellular to periplasm
   Deoxyguanosine [extracellular space] <-> Deoxyguanosine [periplasm]

77. deoxyguanosine transport in via proton symport, periplasmatic
   Deoxyguanosine [periplasm] + proton [periplasm] -> Deoxyguanosine [cytosol] + proton [cytosol]

78. Deoxyinosine diffusion extracellular to periplasm
   Deoxyinosine [extracellular space] <-> Deoxyinosine [periplasm]

79. deoxyinosine transport in via proton symport, periplasmatic
   Deoxyinosine [periplasm] + proton [periplasm] -> Deoxyinosine [cytosol] + proton [cytosol]

80. Deoxyuridine diffusion extracellular to periplasm
   Deoxyuridine [extracellular space] <-> Deoxyuridine [periplasm]

81. deoxyuridine transport in via proton symport, periplasmatic
   Deoxyuridine [periplasm] + proton [periplasm] -> Deoxyuridine [cytosol] + proton [cytosol]

82. Fe2+ diffusion extracellular to periplasm
   Fe2+ [extracellular space] <-> Fe2+ [periplasm]

83. iron (II) transport via ABC system, periplasmatic
   ATP [cytosol] + Fe2+ [periplasm] + Water [cytosol] -> ADP [cytosol] + Fe2+ [cytosol] + proton [cytosol] + hydrogenphosphate [cytosol]

84. Fe3+ diffusion extracellular to periplasm
   Fe3+ [extracellular space] <-> Fe3+ [periplasm]

85. iron (III) transport via ABC system, periplasmatic, EC 3.6.3.30
   ATP [cytosol] + Fe3+ [periplasm] + Water [cytosol] -> ADP [cytosol] + Fe3+ [cytosol] + proton [cytosol] + hydrogenphosphate [cytosol]

86. Folate diffusion extracellular to periplasm
   Folate [extracellular space] <-> Folate [periplasm]

87. FOLt, periplasmatic
   Folate [periplasm] + proton [periplasm] <-> Folate [cytosol] + proton [cytosol]

88. Formate diffusion extracellular to periplasm
   Formate [extracellular space] <-> Formate [periplasm]

89. formate transport via diffusion, periplasmatic
   Formate [periplasm] <-> Formate [cytosol]

90. D-Fructose diffusion extracellular to periplasm
   D-Fructose [extracellular space] <-> D-Fructose [periplasm]

91. Fumarate diffusion extracellular to periplasm
   Fumarate [extracellular space] <-> Fumarate [periplasm]

92. fumarate irreversible transport via symport, periplasmatic
   Fumarate [periplasm] + proton [periplasm] -> Fumarate [cytosol] + proton [cytosol]

93. galactitol diffusion extracellular to periplasm
   galactitol [extracellular space] <-> galactitol [periplasm]

94. Galactitol transport via PEP:Pyr PTS, periplasmatic
   galactitol [periplasm] + Phosphoenolpyruvate [cytosol] -> Galactitol 1-phosphate [cytosol] + Pyruvate [cytosol]

95. Transport of Pyruvate Reversible via Proton Symport, periplasmatic
   proton [periplasm] + Pyruvate [periplasm] <-> proton [cytosol] + Pyruvate [cytosol]

96. D-Galactose diffusion extracellular to periplasm
   D-Galactose [extracellular space] <-> D-Galactose [periplasm]

97. Galactose Transport (Uniport), periplasmatic
   D-Galactose [periplasm] <-> D-Galactose [cytosol]

98. gamma-butyrobetaine diffusion extracellular to periplasm
   gamma-butyrobetaine [extracellular space] <-> gamma-butyrobetaine [periplasm]

99. gbbtn[c] ABC transport, periplasmatic
   ATP [cytosol] + gamma-butyrobetaine [periplasm] + Water [cytosol] -> ADP [cytosol] + gamma-butyrobetaine [cytosol] + proton [cytosol] + hydrogenphosphate [cytosol]

100. glycolaldehyde diffusion extracellular to periplasm
   glycolaldehyde [extracellular space] <-> glycolaldehyde [periplasm]

101. Glycoaldehydye reversible transport, periplasmatic
   glycolaldehyde [periplasm] <-> glycolaldehyde [cytosol]

102. D-glucose diffusion extracellular to periplasm
   D-glucose [extracellular space] <-> D-glucose [periplasm]

103. D-glucose transport via ABC system, periplasmatic, EC 3.6.3.17
   ATP [cytosol] + D-glucose [periplasm] + Water [cytosol] -> ADP [cytosol] + D-glucose [cytosol] + proton [cytosol] + hydrogenphosphate [cytosol]

104. L-glutamine diffusion extracellular to periplasm
   L-glutamine [extracellular space] <-> L-glutamine [periplasm]

105. L-glutamine reversible transport via proton symport, periplasmatic
   L-glutamine [periplasm] + proton [periplasm] <-> L-glutamine [cytosol] + proton [cytosol]

106. L-glutamate diffusion extracellular to periplasm
   L-glutamate [extracellular space] <-> L-glutamate [periplasm]

107. L-glutamate transport via proton symport, reversible, periplasmatic
   L-glutamate [periplasm] + proton [periplasm] <-> L-glutamate [cytosol] + proton [cytosol]

108. glycine betaine diffusion extracellular to periplasm
   glycine betaine [extracellular space] <-> glycine betaine [periplasm]

109. Glycine betaine transport via ABC system, periplasmatic
   ATP [cytosol] + glycine betaine [periplasm] + Water [cytosol] -> ADP [cytosol] + glycine betaine [cytosol] + proton [cytosol] + hydrogenphosphate [cytosol]

110. Glycerol diffusion extracellular to periplasm
   Glycerol [extracellular space] <-> Glycerol [periplasm]

111. Glycerol Transport via Channel, periplasmatic
   Glycerol [cytosol] <-> Glycerol [periplasm]

112. Glycine diffusion extracellular to periplasm
   Glycine [extracellular space] <-> Glycine [periplasm]

113. glycine reversible transport via sodium symport, periplasmatic
   Glycine [periplasm] + Sodium [periplasm] <-> Glycine [cytosol] + Sodium [cytosol]

114. Guanosine diffusion extracellular to periplasm
   Guanosine [extracellular space] <-> Guanosine [periplasm]

115. Guanosine Transport in via Proton Symport Reversible, periplasmatic
   Guanosine [periplasm] + proton [periplasm] <-> Guanosine [cytosol] + proton [cytosol]

116. Oxidized glutathione diffusion extracellular to periplasm
   Oxidized glutathione [extracellular space] <-> Oxidized glutathione [periplasm]

117. oxidized glutathione irreversible uniport, periplasmatic
   Oxidized glutathione [periplasm] -> Oxidized glutathione [cytosol]

118. Guanine diffusion extracellular to periplasm
   Guanine [extracellular space] <-> Guanine [periplasm]

119. guanine transport in via proton symport, periplasmatic
   Guanine [periplasm] + proton [periplasm] -> Guanine [cytosol] + proton [cytosol]

120. Water diffusion extracellular to periplasm
   Water [extracellular space] <-> Water [periplasm]

121. H2O Transport via Diffusion, periplasmatic
   Water [periplasm] <-> Water [cytosol]

122. hydrogen transport, periplasmatic
   Hydrogen [cytosol] <-> Hydrogen [periplasm]

123. Hydrogen diffusion extracellular to periplasm
   Hydrogen [extracellular space] <-> Hydrogen [periplasm]

124. Mercury (Hg+2) ABC transporter, periplasmatic
   ATP [cytosol] + Water [cytosol] + Hg2+ [cytosol] -> ADP [cytosol] + proton [cytosol] + Hg2+ [periplasm] + hydrogenphosphate [cytosol]

125. Hg2+ diffusion extracellular to periplasm
   Hg2+ [extracellular space] <-> Hg2+ [periplasm]

126. L-histidine diffusion extracellular to periplasm
   L-histidine [extracellular space] <-> L-histidine [periplasm]

127. L-histidine reversible transport via proton symport, periplasmatic
   proton [periplasm] + L-histidine [periplasm] <-> proton [cytosol] + L-histidine [cytosol]

128. Hypoxanthine diffusion extracellular to periplasm
   Hypoxanthine [extracellular space] <-> Hypoxanthine [periplasm]

129. Hypoxanthine transport irreversible, periplasmatic
   Hypoxanthine [periplasm] -> Hypoxanthine [cytosol]

130. proton diffusion extracellular to periplasm
   proton [extracellular space] <-> proton [periplasm]

131. L-isoleucine diffusion extracellular to periplasm
   L-isoleucine [extracellular space] <-> L-isoleucine [periplasm]

132. L-isoleucine reversible transport via proton symport, periplasmatic
   proton [periplasm] + L-isoleucine [periplasm] <-> proton [cytosol] + L-isoleucine [cytosol]

133. Inosine diffusion extracellular to periplasm
   Inosine [extracellular space] <-> Inosine [periplasm]

134. Inosine Transport in via Proton Symport, Reversible, periplasmatic
   proton [periplasm] + Inosine [periplasm] <-> proton [cytosol] + Inosine [cytosol]

135. Isobutyrate, 2-Methylpropanoate diffusion extracellular to periplasm
   Isobutyrate, 2-Methylpropanoate [extracellular space] <-> Isobutyrate, 2-Methylpropanoate [periplasm]

136. Isobutyrate transport via proton symport, periplasmatic
   proton [periplasm] + Isobutyrate, 2-Methylpropanoate [periplasm] <-> proton [cytosol] + Isobutyrate, 2-Methylpropanoate [cytosol]

137. Isocaproate diffusion extracellular to periplasm
   Isocaproate [extracellular space] <-> Isocaproate [periplasm]

138. Isocaproate transport via proton symport, periplasmatic
   proton [periplasm] + Isocaproate [periplasm] <-> proton [cytosol] + Isocaproate [cytosol]

139. Isovalerate, 3-Methylbutanoate diffusion extracellular to periplasm
   Isovalerate, 3-Methylbutanoate [extracellular space] <-> Isovalerate, 3-Methylbutanoate [periplasm]

140. Isovalerate transport via proton symport, periplasmatic
   proton [periplasm] + Isovalerate, 3-Methylbutanoate [periplasm] <-> proton [cytosol] + Isovalerate, 3-Methylbutanoate [cytosol]

141. potassium diffusion extracellular to periplasm
   potassium [extracellular space] <-> potassium [periplasm]

142. potassium transport via uniport reversible (facilitated diffusion), periplasmatic
   potassium [periplasm] <-> potassium [cytosol]

143. potassium proton antiporter irreversible, periplasmatic
   proton [periplasm] + potassium [cytosol] -> proton [cytosol] + potassium [periplasm]

144. Lactulose diffusion extracellular to periplasm
   Lactulose [extracellular space] <-> Lactulose [periplasm]

145. Lactulose transport via proton symport, periplasmatic
   proton [periplasm] + Lactulose [periplasm] <-> proton [cytosol] + Lactulose [cytosol]

146. D-lactate diffusion extracellular to periplasm
   D-lactate [extracellular space] <-> D-lactate [periplasm]

147. D-Lactate Transport via Proton Symport, periplasmatic
   proton [periplasm] + D-lactate [periplasm] <-> proton [cytosol] + D-lactate [cytosol]

148. L-lactate diffusion extracellular to periplasm
   L-lactate [extracellular space] <-> L-lactate [periplasm]

149. L-lactate reversible transport via proton symport irreversible, periplasmatic
   proton [periplasm] + L-lactate [periplasm] -> proton [cytosol] + L-lactate [cytosol]

150. L-leucine diffusion extracellular to periplasm
   L-leucine [extracellular space] <-> L-leucine [periplasm]

151. L-leucine reversible transport via proton symport, periplasmatic
   proton [periplasm] + L-leucine [periplasm] <-> proton [cytosol] + L-leucine [cytosol]

152. L-lysine diffusion extracellular to periplasm
   L-lysine [extracellular space] <-> L-lysine [periplasm]

153. L-lysine transport out via proton antiport reversible, periplasmatic
   proton [periplasm] + L-lysine [cytosol] <-> proton [cytosol] + L-lysine [periplasm]

154. Maltose diffusion extracellular to periplasm
   Maltose [extracellular space] <-> Maltose [periplasm]

155. maltose transport via ABC system, periplasmatic, EC 3.6.3.19
   ATP [cytosol] + Water [cytosol] + Maltose [periplasm] -> ADP [cytosol] + proton [cytosol] + Maltose [cytosol] + hydrogenphosphate [cytosol]

156. L-methionine diffusion extracellular to periplasm
   L-methionine [extracellular space] <-> L-methionine [periplasm]

157. L-methionine reversible transport via proton symport, periplasmatic
   proton [periplasm] + L-methionine [periplasm] <-> proton [cytosol] + L-methionine [cytosol]

158. magnesium diffusion extracellular to periplasm
   magnesium [extracellular space] <-> magnesium [periplasm]

159. magnesium transport via ABC system, periplasmatic
   ATP [cytosol] + Water [cytosol] + magnesium [periplasm] -> ADP [cytosol] + proton [cytosol] + magnesium [cytosol] + hydrogenphosphate [cytosol]

160. magnesium transport in/out via permease (no H+), periplasmatic
   magnesium [cytosol] <-> magnesium [periplasm]

161. Menaquinone Secretion/ Uptake (Menaquinone 8), periplasmatic
   Menaquinone 8 [cytosol] <-> Menaquinone 8 [periplasm]

162. Menaquinone 8 diffusion extracellular to periplasm
   Menaquinone 8 [extracellular space] <-> Menaquinone 8 [periplasm]

163. Mn2+ diffusion extracellular to periplasm
   Mn2+ [extracellular space] <-> Mn2+ [periplasm]

164. Menaquinone 7 diffusion extracellular to periplasm
   Menaquinone 7 [extracellular space] <-> Menaquinone 7 [periplasm]

165. Menaquinone secretion (menaquinone 7), periplasmatic
   Menaquinone 7 [periplasm] -> Menaquinone 7 [cytosol]

166. Sodium diffusion extracellular to periplasm
   Sodium [extracellular space] <-> Sodium [periplasm]

167. Nicotinic acid transport by proton symport reversible, periplasmatic
   proton [cytosol] + Nicotinate [cytosol] <-> proton [periplasm] + Nicotinate [periplasm]

168. Nicotinate diffusion extracellular to periplasm
   Nicotinate [extracellular space] <-> Nicotinate [periplasm]

169. Sodium Proton Antiporter (H:Na Is 1:1), periplasmatic
   proton [periplasm] + Sodium [cytosol] <-> proton [cytosol] + Sodium [periplasm]

170. Nicotinamide transport by proton symport reversible, periplasmatic
   proton [cytosol] + Nicotinamide [cytosol] <-> proton [periplasm] + Nicotinamide [periplasm]

171. Nicotinamide diffusion extracellular to periplasm
   Nicotinamide [extracellular space] <-> Nicotinamide [periplasm]

172. Transport of Ammonium ion, periplasmatic
   Ammonium [periplasm] <-> Ammonium [cytosol]

173. Ammonium diffusion extracellular to periplasm
   Ammonium [extracellular space] <-> Ammonium [periplasm]

174. Nitrate diffusion extracellular to periplasm
   Nitrate [extracellular space] <-> Nitrate [periplasm]

175. nitrate transport via ABC system, periplasmatic, EC 3.6.3.26
   ATP [cytosol] + Water [cytosol] + Nitrate [periplasm] -> ADP [cytosol] + proton [cytosol] + Nitrate [cytosol] + hydrogenphosphate [cytosol]

176. O2 transport in via diffusion, periplasmatic
   O2 [periplasm] -> O2 [cytosol]

177. O2 diffusion extracellular to periplasm
   O2 [extracellular space] <-> O2 [periplasm]

178. octadecanoate (n-C18:0) diffusion extracellular to periplasm
   octadecanoate (n-C18:0) [extracellular space] <-> octadecanoate (n-C18:0) [periplasm]

179. Octadecanoate transport via proton symport, periplasmatic
   proton [periplasm] + octadecanoate (n-C18:0) [periplasm] -> proton [cytosol] + octadecanoate (n-C18:0) [cytosol]

180. Ornithine diffusion extracellular to periplasm
   Ornithine [extracellular space] <-> Ornithine [periplasm]

181. orntithine reversible transport in via proton symport, periplasmatic
   proton [periplasm] + Ornithine [periplasm] <-> proton [cytosol] + Ornithine [cytosol]

182. Orotate Transporter, periplasmatic
   proton [periplasm] + Orotate [periplasm] -> proton [cytosol] + Orotate [cytosol]

183. Lead diffusion extracellular to periplasm
   Lead [extracellular space] <-> Lead [periplasm]

184. Lead (Pb+2) ABC transporter, periplasmatic
   ATP [cytosol] + Water [cytosol] + Lead [cytosol] -> ADP [cytosol] + proton [cytosol] + Lead [periplasm] + hydrogenphosphate [cytosol]

185. Protoheme diffusion extracellular to periplasm
   Protoheme [extracellular space] <-> Protoheme [periplasm]

186. Heme transport via ABC system, periplasmatic
   ATP [cytosol] + Water [cytosol] + Protoheme [periplasm] -> ADP [cytosol] + proton [cytosol] + Protoheme [cytosol] + hydrogenphosphate [cytosol]

187. L-phenylalanine diffusion extracellular to periplasm
   L-phenylalanine [extracellular space] <-> L-phenylalanine [periplasm]

188. L-phenylalanine reversible transport via proton symport, periplasmatic
   proton [periplasm] + L-phenylalanine [periplasm] <-> proton [cytosol] + L-phenylalanine [cytosol]

189. phosphate transport via ABC system, periplasmatic
   ATP [cytosol] + Water [cytosol] + hydrogenphosphate [periplasm] -> ADP [cytosol] + proton [cytosol] + 2 hydrogenphosphate [cytosol]

190. PIt7ir, periplasmatic
   3 Sodium [periplasm] + hydrogenphosphate [periplasm] -> 3 Sodium [cytosol] + hydrogenphosphate [cytosol]

191. hydrogenphosphate diffusion extracellular to periplasm
   hydrogenphosphate [extracellular space] <-> hydrogenphosphate [periplasm]

192. (R)-Pantothenate diffusion extracellular to periplasm
   (R)-Pantothenate [extracellular space] <-> (R)-Pantothenate [periplasm]

193. Pantothenate transport via ECF transporter, periplasmatic
   ATP [cytosol] + Water [cytosol] + (R)-Pantothenate [periplasm] -> ADP [cytosol] + proton [cytosol] + hydrogenphosphate [cytosol] + (R)-Pantothenate [cytosol]

194. Propionate transport via proton symport reversible, periplasmatic
   proton [cytosol] + Propionate [cytosol] <-> proton [periplasm] + Propionate [periplasm]

195. propionate diffusion extracellular to periplasm
   Propionate [extracellular space] <-> Propionate [periplasm]

196. L-proline diffusion extracellular to periplasm
   L-proline [extracellular space] <-> L-proline [periplasm]

197. L-Proline Reversible Transport via Proton Symport, periplasmatic
   proton [periplasm] + L-proline [periplasm] <-> proton [cytosol] + L-proline [cytosol]

198. Putrescine diffusion extracellular to periplasm
   Putrescine [extracellular space] <-> Putrescine [periplasm]

199. Putrescine-ABC transport, periplasmatic, EC 3.6.3.31
   ATP [cytosol] + Water [cytosol] + Putrescine [periplasm] -> ADP [cytosol] + proton [cytosol] + hydrogenphosphate [cytosol] + Putrescine [cytosol]

200. Pyridoxamine diffusion extracellular to periplasm
   Pyridoxamine [extracellular space] <-> Pyridoxamine [periplasm]

201. Pyridoxamine transport via ECF transporter, periplasmatic
   ATP [cytosol] + Water [cytosol] + Pyridoxamine [periplasm] -> ADP [cytosol] + proton [cytosol] + hydrogenphosphate [cytosol] + Pyridoxamine [cytosol]

202. Pyridoxine diffusion extracellular to periplasm
   Pyridoxine [extracellular space] <-> Pyridoxine [periplasm]

203. Pyridoxine transport via ECF transporter, periplasmatic
   ATP [cytosol] + Water [cytosol] + Pyridoxine [periplasm] -> ADP [cytosol] + proton [cytosol] + hydrogenphosphate [cytosol] + Pyridoxine [cytosol]

204. Pyridoxal diffusion extracellular to periplasm
   Pyridoxal [extracellular space] <-> Pyridoxal [periplasm]

205. Pyridoxal transport via ECF transporter, periplasmatic
   ATP [cytosol] + Water [cytosol] + Pyridoxal [periplasm] -> ADP [cytosol] + proton [cytosol] + hydrogenphosphate [cytosol] + Pyridoxal [cytosol]

206. pyruvate diffusion extracellular to periplasm
   Pyruvate [extracellular space] <-> Pyruvate [periplasm]

207. R406 diffusion extracellular to periplasm
   R406 [extracellular space] <-> R406 [periplasm]

208. R788 (Fostamatinib) diffusion extracellular to periplasm
   R788 (Fostamatinib) [extracellular space] <-> R788 (Fostamatinib) [periplasm]

209. Riboflavin diffusion extracellular to periplasm
   Riboflavin [extracellular space] <-> Riboflavin [periplasm]

210. riboflavin transport in via proton symport reversible, periplasmatic
   proton [periplasm] + Riboflavin [periplasm] <-> proton [cytosol] + Riboflavin [cytosol]

211. L-serine diffusion extracellular to periplasm
   L-serine [extracellular space] <-> L-serine [periplasm]

212. L-serine reversible transport via proton symport, periplasmatic
   proton [periplasm] + L-serine [periplasm] <-> proton [cytosol] + L-serine [cytosol]

213. Siroheme diffusion extracellular to periplasm
   Siroheme [extracellular space] <-> Siroheme [periplasm]

214. Siroheme transport via ABC system, periplasmatic
   ATP [cytosol] + Water [cytosol] + Siroheme [periplasm] -> ADP [cytosol] + proton [cytosol] + hydrogenphosphate [cytosol] + Siroheme [cytosol]

215. sulfate diffusion extracellular to periplasm
   sulfate [extracellular space] <-> sulfate [periplasm]

216. sulfate transport in via proton symport, periplasmatic
   proton [periplasm] + sulfate [periplasm] <-> proton [cytosol] + sulfate [cytosol]

217. Spermidine diffusion extracellular to periplasm
   Spermidine [extracellular space] <-> Spermidine [periplasm]

218. spermidine transport via ABC system, periplasmatic, EC 3.6.3.31
   ATP [cytosol] + Water [cytosol] + Spermidine [periplasm] -> ADP [cytosol] + proton [cytosol] + hydrogenphosphate [cytosol] + Spermidine [cytosol]

219. Sorivudine diffusion extracellular to periplasm
   Sorivudine [extracellular space] <-> Sorivudine [periplasm]

220. Sorivudine transport in via proton symport, periplasmatic
   proton [periplasm] + Sorivudine [periplasm] -> proton [cytosol] + Sorivudine [cytosol]

221. Succinate diffusion extracellular to periplasm
   Succinate [extracellular space] <-> Succinate [periplasm]

222. succinate transport via proton symport, periplasmatic
   proton [periplasm] + Succinate [periplasm] <-> proton [cytosol] + Succinate [cytosol]

223. Thiamin diffusion extracellular to periplasm
   Thiamin [extracellular space] <-> Thiamin [periplasm]

224. thiamine transport via ABC system, periplasmatic
   ATP [cytosol] + Water [cytosol] + Thiamin [periplasm] -> ADP [cytosol] + proton [cytosol] + hydrogenphosphate [cytosol] + Thiamin [cytosol]

225. L-threonine diffusion extracellular to periplasm
   L-threonine [extracellular space] <-> L-threonine [periplasm]

226. L-threonine reversible transport via proton symport, periplasmatic
   proton [periplasm] + L-threonine [periplasm] <-> proton [cytosol] + L-threonine [cytosol]

227. Thymidine diffusion extracellular to periplasm
   Thymidine [extracellular space] <-> Thymidine [periplasm]

228. Thymidine Transport in via Proton Symport Reversible, periplasmatic
   proton [periplasm] + Thymidine [periplasm] <-> proton [cytosol] + Thymidine [cytosol]

229. L-tryptophan diffusion extracellular to periplasm
   L-tryptophan [extracellular space] <-> L-tryptophan [periplasm]

230. L-tryptophan reversible transport via proton symport, periplasmatic
   proton [periplasm] + L-tryptophan [periplasm] <-> proton [cytosol] + L-tryptophan [cytosol]

231. tetradecanoate (n-C14:0) diffusion extracellular to periplasm
   tetradecanoate (n-C14:0) [extracellular space] <-> tetradecanoate (n-C14:0) [periplasm]

232. Tetradecanoate transport via proton symport, periplasmatic
   proton [periplasm] + tetradecanoate (n-C14:0) [periplasm] -> proton [cytosol] + tetradecanoate (n-C14:0) [cytosol]

233. L-tyrosine diffusion extracellular to periplasm
   L-tyrosine [extracellular space] <-> L-tyrosine [periplasm]

234. L-tyrosine reversible transport via proton symport, periplasmatic
   proton [periplasm] + L-tyrosine [periplasm] <-> proton [cytosol] + L-tyrosine [cytosol]

235. uracil diffusion extracellular to periplasm
   uracil [extracellular space] <-> uracil [periplasm]

236. uracil transport in via proton symport, periplasmatic
   proton [periplasm] + uracil [periplasm] -> proton [cytosol] + uracil [cytosol]

237. Uridine diffusion extracellular to periplasm
   Uridine [extracellular space] <-> Uridine [periplasm]

238. Uridine Transport in via Proton Symport Reversible, periplasmatic
   proton [periplasm] + Uridine [periplasm] <-> proton [cytosol] + Uridine [cytosol]

239. L-valine diffusion extracellular to periplasm
   L-valine [extracellular space] <-> L-valine [periplasm]

240. L-valine reversible transport via proton symport, periplasmatic
   proton [periplasm] + L-valine [periplasm] <-> proton [cytosol] + L-valine [cytosol]

241. Xanthine diffusion extracellular to periplasm
   Xanthine [extracellular space] <-> Xanthine [periplasm]

242. xanthine transport in via proton symport, periplasmatic
   proton [periplasm] + Xanthine [periplasm] -> proton [cytosol] + Xanthine [cytosol]

243. Zinc diffusion extracellular to periplasm
   Zinc [extracellular space] <-> Zinc [periplasm]

244. zinc transport via ABC system, periplasmatic, EC 3.6.3.5
   ATP [cytosol] + Water [cytosol] + Zinc [periplasm] -> ADP [cytosol] + proton [cytosol] + hydrogenphosphate [cytosol] + Zinc [cytosol]

245. Diffusion, periplasmatic
   Pyridoxal 5-phosphate [periplasm] <-> Pyridoxal 5-phosphate [cytosol]